spermidine hydroxycinnamic acid conjugates biosynthesis

Organism: Brassica rapa ssp. Pekinensis
Source: ChinesecabbageCyc enzyme list, placed on PMN pathways by enzyme name (computationally predicted pathway/genome database)

Reactions in order:
1. 3 (E)-4-coumaroyl-CoA + spermidine => 3 H+ + tricoumaroyl spermidine + 3 coenzyme A (EC 2.3.1.M34; RXN-11257)
   enzyme: spermidine:4-coumaroyl-CoA N-acyltransferase, encoded by BRAA09G012160.3.5C, BRAA09G043280.3.5C, BRAA06G030770.3.5C
2. tricoumaroyl spermidine + 3 reduced two electron carrier + 3 dioxygen => tricaffeoyl spermidine + 3 oxidized electron carrier + 3 H2O (EC 1.14.99; RXN-11260)
   enzyme: tricoumaroyl spermidine hydroxylase, encoded by BRAA07G029230.3.5C
3. 3 (E)-caffeoyl-CoA + spermidine => 3 H+ + 3 coenzyme A + tricaffeoyl spermidine (EC 2.3.1.M34; RXN-11258)
   enzyme: spermidine:caffeoyl-CoA N-acyltransferase, encoded by BRAA09G012160.3.5C, BRAA09G043280.3.5C, BRAA06G030770.3.5C
4. 3 S-adenosyl-L-methionine + tricaffeoyl spermidine => 3 H+ + triferuloyl spermidine + 3 S-adenosyl-L-homocysteine (EC 2.1.1; RXN-11261)
   no enzyme is linked to this step in the database
   follows step 2
5. 3 feruloyl-CoA + spermidine => 3 H+ + 3 coenzyme A + triferuloyl spermidine (EC 2.3.1.M34; RXN-11259)
   enzyme: spermidine:feruloyl-CoA N-acyltransferase, encoded by BRAA09G012160.3.5C, BRAA09G043280.3.5C, BRAA06G030770.3.5C
6. triferuloyl spermidine + 3 dioxygen + 3 reduced two electron carrier => trihydroxyferuloyl spermidine + 3 H2O + 3 oxidized electron carrier (EC 1.14.99; RXN-11262)
   enzyme: triferuloyl spermidine hydroxylase, encoded by BRAA07G029230.3.5C
   follows step 4
7. S-adenosyl-L-methionine + trihydroxyferuloyl spermidine => H+ + dihydroxyferuloyl-sinapoyl spermidine + S-adenosyl-L-homocysteine (EC 2.1.1; RXN-11263)
   no enzyme is linked to this step in the database

Genes (4): BRAA09G012160.3.5C, BRAA09G043280.3.5C, BRAA06G030770.3.5C, BRAA07G029230.3.5C

Identifier: PWY-6442
Synonyms: spermidine phenylpropanoid conjugates biosynthesis; polyamine conjugates biosynthesis
Pathway class: Nitrogen-Containing Secondary Compound Biosynthesis
Evidence in the reference record: experimental
References: PMID 19077165, 19762055

Summary (from the reference record of this pathway):
Polyamine hydroxycinnamic acid conjugates (polyamine phenylpropanoid conjugates) belong to the larger group of hydroxycinnamic acid amides. Polyamine conjugates have been identified in flowers of many plant species. Their exact role has not been proved. They may offer pollen grains protection against environmental stresses such as UV irradiation as well as pathogen attack. The accumulation of polyamine conjugates in pollen has also been associated with fertility. Dihydroxyferuloyl-sinapoyl spermidine is the predominant polyamine conjugate found in Arabidopsis flowers buds [PMID 19077165]. The biosynthetic pathway leading to this spermidine conjugate has only been proposed recently. Biochemical and genetic data demonstrated the involvement of a spermidine hydroxycinnamoyl transferase (SHT), an O-methyltransferase (TSM1), and a cytochrome P450 monooxygenase (CYP98A8). Similar gene expression profiles were found for SHT, TSM1 and CYP98A8.
